MapMan bin: Protein biosynthesis > ribosome biogenesis > small ribosomal subunit (SSU) > SSU processome > pre-40S ribosomal subunit nuclear assembly > MPP10 module > assembly factor (Imp3)
Species: Solanum lycopersicum
Database: MapMan bin assignment (PLAZA 5.0)
Identifier: 17.1.3.2.1.1.1
Parent bin: Protein biosynthesis > ribosome biogenesis > small ribosomal subunit (SSU) > SSU processome > pre-40S ribosomal subunit nuclear assembly > MPP10 module

Genes assigned to this bin (1):
- LOC101249976 (alpha-L RNA-binding motif/ribosomal protein S4 family protein)
